Organism: Marinobacter mobilis. Proteins placed by automatic annotation (unreviewed entries).

Sub-pathway: L-serine from 3-phospho-D-glycerate
Step 1 of 3: phosphoglycerate dehydrogenase (EC 1.1.1.95); 2-oxoglutarate reductase (EC 1.1.1.399). Genes: SAMN04487960_102317 (A0A1H2T2I1)
  (2R)-3-phosphoglycerate + NAD(+) = 3-phosphooxypyruvate + NADH + H(+) [RHEA:12641]
  (R)-2-hydroxyglutarate + NAD(+) = 2-oxoglutarate + NADH + H(+) [RHEA:49612]
Step 2 of 3: phosphoserine transaminase (EC 2.6.1.52). Genes: serC (SAMN04487960_106222, A0A1H2Z7Y3)
  O-phospho-L-serine + 2-oxoglutarate = 3-phosphooxypyruvate + L-glutamate [RHEA:14329]
  4-(phosphooxy)-L-threonine + 2-oxoglutarate = (R)-3-hydroxy-2-oxo-4-phosphooxybutanoate + L-glutamate [RHEA:16573]
Step 3 of 3: phosphoserine phosphatase (EC 3.1.3.3). Genes: SAMN04487960_102349 (A0A1H2T7U4)
  O-phospho-D-serine + H2O = D-serine + phosphate [RHEA:24873]
  O-phospho-L-serine + H2O = L-serine + phosphate [RHEA:21208]

Pathway: L-serine biosynthesis (amino-acid biosynthesis) in Marinobacter mobilis.
